Organism: Trochodendron aralioides
Source: MapMan bin assignment (PLAZA 5.0)

Genes assigned to this bin (2):
- TAR374G0975
- TAR375G0311

MapMan bin: Cellular respiration > tricarboxylic acid cycle > mitochondrial NAD-dependent malic enzyme
Identifier: 2.3.9
Parent bin: Cellular respiration > tricarboxylic acid cycle
